L-threonine biosynthesis in Cajanus cajan

Class: Amino-acid biosynthesis. Proteins placed by automatic annotation (unreviewed entries).

Sub-pathway: L-threonine from L-aspartate
Step 1 of 5: aspartate kinase (EC 2.7.2.4); homoserine dehydrogenase (EC 1.1.1.3). Genes: KK1_002252 (A0A151SMM2), KK1_003252 (A0A151SQH0)
  L-aspartate + ATP = 4-phospho-L-aspartate + ADP [RHEA:23776]
  L-homoserine + NADP(+) = L-aspartate 4-semialdehyde + NADPH + H(+) [RHEA:15761]
Step 2 of 5: aspartate-semialdehyde dehydrogenase (EC 1.2.1.11). Genes: KK1_015996 (A0A151T381)
  L-aspartate 4-semialdehyde + phosphate + NADP(+) = 4-phospho-L-aspartate + NADPH + H(+) [RHEA:24284]
Step 3 of 5: homoserine dehydrogenase (EC 1.1.1.3). Genes: KK1_011356 (A0A151TDL9)
  L-homoserine + NADP(+) = L-aspartate 4-semialdehyde + NADPH + H(+) [RHEA:15761]
Step 5 of 5: threonine synthase (EC 4.2.3.1). Genes: KK1_003844 (A0A151SS51), KK1_013815 (A0A151SUF3)
  O-phospho-L-homoserine + H2O = L-threonine + phosphate [RHEA:10840]
